RNA biosynthesis > RNA polymerase III-dependent transcription > TFIIIc transcription factor complex > component TFC2/YY1
Cucumis sativus L., MapMan bin assignment (PLAZA 5.0)

Identifier: 15.4.4.2
Parent bin: RNA biosynthesis > RNA polymerase III-dependent transcription > TFIIIc transcription factor complex

Genes assigned to this bin (1):
- CsaV3_5G029920
